A KEGG organism pathway
Organism: Sulfurospirillum multivorans (Prokaryotes > Bacteria > Campylobacterota > Sulfurospirillum)
Genes are placed on KEGG's reference pathway by orthology. The organism may not use every step.

Reactions
UDP-glucose <=> UDP-glucuronate. UDP-glucose + H2O + 2 NAD+ <=> UDP-glucuronate + 2 NADH + 2 H+ (R00286, EC 1.1.1.22). Catalysed by UDPglucose 6-dehydrogenase: ugd (SMUL_2484).
D-Glucose 1-phosphate => UDP-glucose. UTP + D-Glucose 1-phosphate <=> Diphosphate + UDP-glucose (R00289, EC 2.7.7.9). Catalysed by UTP--glucose-1-phosphate uridylyltransferase: galU (SMUL_0098).
D-Ribulose 5-phosphate <=> D-Xylulose 5-phosphate (R01529, EC 5.1.3.1). Catalysed by ribulose-phosphate 3-epimerase: rpe (SMUL_2245).

This pathway is Pentose and glucuronate interconversions - Sulfurospirillum multivorans.
KEGG pathway smul00040
Class: Metabolism > Carbohydrate metabolism
